L-lysine biosynthesis via AAA pathway in Natronorubrum sulfidifaciens JCM 14089

Class: Amino-acid biosynthesis. Proteins placed by automatic annotation (unreviewed entries).

Sub-pathway: L-lysine from L-alpha-aminoadipate (Thermus route)
Step 2 of 5: [amino-group carrier protein]-L-2-aminoadipate 6-kinase (EC 2.7.2.17); [amino-group carrier protein]-L-glutamate 6-kinase (EC 2.7.2.19). Genes: lysZ (C495_06243, L9WB11)
  [amino-group carrier protein]-C-terminal-N-(1,4-dicarboxybutan-1-yl)-L-glutamine + ATP = [amino-group carrier protein]-C-terminal-N-(1-carboxy-5-phosphooxy-5-oxopentan-1-yl)-L-glutamine + ADP [RHEA:41944]
  [amino-group carrier protein]-C-terminal-gamma-(L-glutamyl)-L-glutamate + ATP = [amino-group carrier protein]-C-terminal-gamma-(5-phospho-L-glutamyl)-L-glutamate + ADP [RHEA:52632]
Step 3 of 5: [amino-group carrier protein]-6-phospho-L-2-aminoadipate reductase (EC 1.2.1.103); [amino-group carrier protein]-5-phospho-L-glutamate reductase (EC 1.2.1.106). Genes: argC (C495_06248, L9WBP2)
  [amino-group carrier protein]-C-terminal-N-(1-carboxy-5-oxopentan-1-yl)-L-glutamine + phosphate + NADP(+) = [amino-group carrier protein]-C-terminal-N-(1-carboxy-5-phosphooxy-5-oxopentan-1-yl)-L-glutamine + NADPH + H(+) [RHEA:41948]
  [amino-group carrier protein]-C-terminal-gamma-(L-glutamyl-5-semialdehyde)-L-glutamate + phosphate + NADP(+) = [amino-group carrier protein]-C-terminal-gamma-(5-phospho-L-glutamyl)-L-glutamate + NADPH + H(+) [RHEA:52668]
Step 4 of 5: [amino group carrier protein]-gamma-(L-lysyl)-L-glutamate aminotransferase (EC 2.6.1.118); [amino-group carrier protein]-gamma-(L-ornithyl)-L-glutamate aminotransferase (EC 2.6.1.124). Genes: lysJ (C495_06238, L9WB38)
  [amino-group carrier protein]-C-terminal-gamma-(L-lysyl)-L-glutamate + 2-oxoglutarate = [amino-group carrier protein]-C-terminal-N-(1-carboxy-5-oxopentan-1-yl)-L-glutamine + L-glutamate [RHEA:41952]
  [amino-group carrier protein]-C-terminal-gamma-(L-ornithyl)-L-glutamate + 2-oxoglutarate = [amino-group carrier protein]-C-terminal-gamma-(L-glutamyl-5-semialdehyde)-L-glutamate + L-glutamate [RHEA:52672]
Step 5 of 5: [amino group carrier protein]-lysine hydrolase (EC 3.5.1.130); [amino group carrier protein]-ornithine hydrolase (EC 3.5.1.132). Genes: lysK (C495_06233, L9WEE7)
  [amino-group carrier protein]-C-terminal-gamma-(L-lysyl)-L-glutamate + H2O = [amino-group carrier protein]-C-terminal-L-glutamate + L-lysine [RHEA:48684]
  [amino-group carrier protein]-C-terminal-gamma-(L-ornithyl)-L-glutamate + H2O = [amino-group carrier protein]-C-terminal-L-glutamate + L-ornithine [RHEA:52676]
